Organism: Zea mays CML322
Source: MaizeGDB_E2P2_CML322 E2P2 pathway table (computationally predicted pathway/genome database)

Steps:
1. L-glutamine + H2O => L-glutamate + ammonia + H+ (EC 3.5.1.38, 3.5.1.2)
   no enzyme is linked to this step in the database
2. L-glutamate + ATP => γ-L-glutamyl 5-phosphate + ADP (EC 2.7.2.11)
   enzyme: glutamate 5-kinase, encoded by Zm00025ab142800, Zm00025ab191280, Zm00025ab300760, Zm00025ab360630, Zm00025ab381480
3. γ-L-glutamyl 5-phosphate + NADPH + H+ => L-glutamate 5-semialdehyde + phosphate + NADP+ (EC 1.2.1.41)
   enzyme: glutamate-5-semialdehyde dehydrogenase, encoded by Zm00025ab142800, Zm00025ab191280, Zm00025ab300760, Zm00025ab360630, Zm00025ab381480
4. an electron-transfer quinone + L-proline [in] => an electron-transfer quinol + H+ [in] + (S)-1-pyrroline-5-carboxylate [in] (EC 1.5.5.2; location: inner membrane (sensu Gram-negative Bacteria))
   enzyme: proline dehydrogenase, encoded by Zm00025ab023860, Zm00025ab406620
5. H+ + H2O + (S)-1-pyrroline-5-carboxylate <=> L-glutamate 5-semialdehyde (spontaneous)
6. L-glutamate + L-glutamate 5-semialdehyde => L-ornithine + 2-oxoglutarate (EC 2.6.1.13)
   enzyme: ornithine aminotransferase, encoded by Zm00025ab052420
   follows step 3
7. H2O + L-arginine => urea + L-ornithine (EC 3.5.3.1)
   enzyme: arginase, encoded by Zm00025ab435590
8. L-ornithine + carbamoyl phosphate <=> H+ + L-citrulline + phosphate (EC 2.1.3.3)
   enzyme: ornithine carbamoyltransferase, encoded by Zm00025ab129760, Zm00025ab195470, Zm00025ab224900, Zm00025ab262490, Zm00025ab373780, Zm00025ab436040
   follows step 6

Genes (15): Zm00025ab142800, Zm00025ab191280, Zm00025ab300760, Zm00025ab360630, Zm00025ab381480, Zm00025ab023860, Zm00025ab406620, Zm00025ab052420, Zm00025ab435590, Zm00025ab129760, Zm00025ab195470, Zm00025ab224900, Zm00025ab262490, Zm00025ab373780, Zm00025ab436040

The pathway described above is: L-citrulline biosynthesis

Identifier: CITRULBIO-PWY
Pathway class: L-citrulline Biosynthesis
Linked pathways: L-proline -> L-proline biosynthesis I; L-glutamine -> L-glutamine biosynthesis I
Evidence in the reference record: computational

Summary (from the reference record of this pathway):
General Information: L-citrulline is a non-standard amino acid that is not normally incorporated into proteins during protein synthesis. The name citrulline was coined in 1930 from Citrullus lanatus var lanatus, the Latin name of the watermelon, from which it was first isolated. Citrulline might be an import metabolite involved in the shuttling of nitrogen between the mitochondrion and chloroplast. The existence of an ornithine-citrulline shuttle has been speculated. This shuttle would allow the safe transport of the toxic metabolite ammonia in the form of amino acids. The ornithine-citrulline shuttle also provides a means for the transport of carbon dioxide from mitochondria to plastids [PMID 16143558]. L-ornithine is an important precursor in the biosynthesis of polyamines. Note on the pathway's relevance in Arabidopsis: To the best of our knowledge, the pathway presented here has not been confirmed although all the steps of which it is composed have enzymes associated to them (experimentally demonstrated or not). For this reason, we have kept this pathway in the database until further evidence proves or disprove its existence. In plants, the conversion of L-glutamate to L-glutamate-5-semialdehyde is catalyzed by a bifunctional enzyme, δ1-pyrroline-5-carboxylate synthetase, that has both γ-glutamyl kinase and γ-glutamyl phosphate reductase activities [PMID 9223347].
